L-ascorbate biosynthesis VI (engineered pathway) in Minicystis rosea
Subsystem of Minicystis-rosea (paromita98/RECONSTRUCTION-OF-GENOME-SCALE-METABOLIC-MODEL), a genome-scale metabolic model of Minicystis rosea. It holds 5 reactions.

1. D-Glucono-1,5-lactone lactonohydrolase, EC 3.1.1.17
   H2O + Gluconolactone → H+ + GLCN  (cytosol)

2. L-Arabinono-1,5-lactone lactonohydrolase, EC 3.1.1.17
   H2O + L-Arabinono-1,5-lactone → H+ + L-Arabinonate  (cytosol)

3. L-Gulono-1,4-lactone lactonohydrolase, EC 3.1.1.17
   H2O + L-Gulonolactone ⇌ H+ + Gulonate  (cytosol)

4. epsilon-Caprolactone lactonohydrolase, EC 3.1.1.17
   H2O + 2-Oxepanone → H+ + 6-Hydroxyhexanoate  (cytosol)

5. L-Dehydroascorbate lactonohydrolase, EC 3.1.1.17
   H2O + Dehydroascorbate → 2,3-Dioxo-L-gulonate  (cytosol)